Terpenoid backbone biosynthesis - Aestuariibaculum sp. YM273
KEGG pathway aest00900
Organism: Aestuariibaculum sp. YM273 (Prokaryotes > Bacteria > Bacteroidota > Aestuariibaculum)
Projected from a reference pathway through KEGG orthologs, so not all of it need apply to this organism.
Class: Metabolism > Metabolism of terpenoids and polyketides

Terpenoids, also known as isoprenoids, are a large class of natural products consisting of isoprene (C5) units. There are two biosynthetic pathways, the mevalonate pathway and the non-mevalonate pathway or the MEP/DOXP pathway, for the terpenoid building blocks: isopentenyl diphosphate (IPP) and dimethylallyl diphosphate (DMAPP). The action of prenyltransferases then generates higher-order building blocks: geranyl diphosphate (GPP), farsenyl diphosphate (FPP), and geranylgeranyl diphosphate (GGPP), which are the precursors of monoterpenoids (C10), sesquiterpenoids (C15), and diterpenoids (C20), respectively. Condensation of these building blocks gives rise to the precursors of sterols (C30) and carotenoids (C40). The MEP/DOXP pathway is absent in higher animals and fungi, but in green plants the MEP/DOXP and mevalonate pathways co-exist in separate cellular compartments. The MEP/DOXP pathway, operating in the plastids, is responsible for the formation of essential oil monoterpenes and linalyl acetate, some sesquiterpenes, diterpenes, and carotenoids and phytol. The mevalonate pathway, operating in the cytosol, gives rise to triterpenes, sterols, and most sesquiterpenes.

## C10-C20 isoprenoid biosynthesis, bacteria (module M00364, complete in this genome)
1) Dimethylallyl diphosphate + Isopentenyl diphosphate => Geranyl diphosphate. Dimethylallyl diphosphate + Isopentenyl diphosphate <=> Diphosphate + Geranyl diphosphate (R01658, EC 2.5.1.1). Catalysed by geranylgeranyl diphosphate synthase, type II: RBH94_07030.
2) Geranyl diphosphate + Isopentenyl diphosphate => trans,trans-Farnesyl diphosphate. Geranyl diphosphate + Isopentenyl diphosphate <=> Diphosphate + trans,trans-Farnesyl diphosphate (R02003, EC 2.5.1.10). Catalysed by geranylgeranyl diphosphate synthase, type II: RBH94_07030.
3) trans,trans-Farnesyl diphosphate + Isopentenyl diphosphate => Geranylgeranyl diphosphate. trans,trans-Farnesyl diphosphate + Isopentenyl diphosphate <=> Diphosphate + Geranylgeranyl diphosphate (R02061, EC 2.5.1.29). Catalysed by geranylgeranyl diphosphate synthase, type II: RBH94_07030.

## C5 isoprenoid biosynthesis, mevalonate pathway (module M00095, partly present)
1) Acetyl-CoA <=> Acetoacetyl-CoA. 2 Acetyl-CoA <=> CoA + Acetoacetyl-CoA (R00238, EC 2.3.1.9). Catalysed by acetyl-CoA C-acetyltransferase: RBH94_14505.
2) Acetoacetyl-CoA + Acetyl-CoA => (S)-3-Hydroxy-3-methylglutaryl-CoA. Reaction R01978. No gene is listed for this step.
3) (S)-3-Hydroxy-3-methylglutaryl-CoA => (R)-Mevalonate. Reaction R02082. No gene is listed for this step.
4) (R)-Mevalonate => (R)-5-Phosphomevalonate. ATP + (R)-Mevalonate <=> ADP + (R)-5-Phosphomevalonate (R02245, EC 2.7.1.36). Catalysed by mevalonate kinase: RBH94_03225.
5) (R)-5-Phosphomevalonate => (R)-5-Diphosphomevalonate. Reaction R03245. No gene is listed for this step.
6) (R)-5-Diphosphomevalonate => Isopentenyl diphosphate. ATP + (R)-5-Diphosphomevalonate <=> ADP + Orthophosphate + Isopentenyl diphosphate + CO2 (R01121, EC 4.1.1.33). Catalysed by diphosphomevalonate decarboxylase: RBH94_03230.
7) Isopentenyl diphosphate <=> Dimethylallyl diphosphate (R01123, EC 5.3.3.2). Catalysed by isopentenyl-diphosphate Delta-isomerase: idi (RBH94_01715).

## Further reactions
(S)-3-Hydroxy-3-methylglutaryl-CoA <=> (R)-Mevalonate. (R)-Mevalonate + CoA + 2 NAD+ <=> (S)-3-Hydroxy-3-methylglutaryl-CoA + 2 NADH + 2 H+ (R02081, EC 1.1.1.88). Catalysed by hydroxymethylglutaryl-CoA reductase: RBH94_09175.
D-Glyceraldehyde 3-phosphate + Pyruvate <=> 1-Deoxy-D-xylulose 5-phosphate. Pyruvate + D-Glyceraldehyde 3-phosphate <=> 1-Deoxy-D-xylulose 5-phosphate + CO2 (R05636, EC 2.2.1.7). Catalysed by 1-deoxy-D-xylulose-5-phosphate synthase: dxs (RBH94_06975).
trans,trans-Farnesyl diphosphate => di-trans,poly-cis-Undecaprenyl diphosphate. trans,trans-Farnesyl diphosphate + 8 Isopentenyl diphosphate <=> di-trans,poly-cis-Undecaprenyl diphosphate + 8 Diphosphate (R06447, EC 2.5.1.31). Catalysed by undecaprenyl diphosphate synthase: RBH94_07490.
trans,trans-Farnesyl diphosphate => all-trans-Octaprenyl diphosphate. trans,trans-Farnesyl diphosphate + 5 Isopentenyl diphosphate <=> all-trans-Octaprenyl diphosphate + 5 Diphosphate (R09248, EC 2.5.1.90). Catalysed by octaprenyl-diphosphate synthase: RBH94_08140.
S-Farnesyl protein => Protein C-terminal S-farnesyl-L-cysteine. S-Farnesyl protein + H2O <=> Protein C-terminal S-farnesyl-L-cysteine + Peptide (R09845, EC 3.4.24.84). Catalysed by STE24 endopeptidase: RBH94_11000.

## Modules complete in this genome
C10-C20 isoprenoid biosynthesis, bacteria (M00364)
